Photosynthesis > photorespiration > glycine decarboxylase complex > dihydrolipoyl dehydrogenase component L-protein
Carica papaya, MapMan bin assignment (PLAZA 5.0)

Identifier: 1.3.4.3
Parent bin: Photosynthesis > photorespiration > glycine decarboxylase complex

Genes assigned to this bin (1):
- Cpa.g.sc146.65
